Organism: Eutrema salsugineum
Source: EsalsugineumCyc enzyme list, placed on PMN pathways by enzyme name (computationally predicted pathway/genome database)

Steps:
1. S-adenosyl-L-methionine + (indol-3-yl)acetate => methyl (indol-3-yl)acetate + S-adenosyl-L-homocysteine (EC 2.1.1.278)
   enzyme: indole-3-acetate carboxyl methyltransferase, encoded by THHALV10015669M.G
   follows step 2
2. methyl (indol-3-yl)acetate + H2O => H+ + (indol-3-yl)acetate + methanol (EC 3.1.1.1)
   no enzyme is linked to this step in the database

Genes (1): THHALV10015669M.G

This is the pathway methyl indole-3-acetate interconversion

Identifier: PWY-6303
Synonyms: MeIAA interconversion; Methyl IAA biosynthesis
Pathway class: Auxin Biosynthesis; Metabolite Interconversion
Linked pathways: (indol-3-yl)acetate -> indole-3-acetate biosynthesis II
Evidence in the reference record: experimental
References: PMID 16169896, 18467465

Summary (from the reference record of this pathway):
Indole-3-acetic acid (IAA) is an abundant form of the potent phytohormone auxin. It affects many aspects of plant growth and development and also participates in responses to biotic and abiotic stimuli [PMID 15749753, 18541211]. IAA can be conjugated to a number of small molecules, including sugars and amino acids and it can be modified with additional functional groups, including a methyl group. All of these additions, including methylation, can affect the biological activity and biochemical properties of this important hormone [PMID 15749753]. The biological relevance of methyl IAA (MeIAA) is still under investigation. The addition of a methyl group to IAA converts it from an acid to a nonpolar compound and should enable it to cross membranes more easily. [PMID 18467465]. Some experiments suggest that MeIAA is an inactive form of IAA [PMID 18467465]. On the other hand, several studies have shown that the exogenous application of MeIAA can cause auxin-like phenotypic changes in plants, and, in some cases, the phenotypes are even stronger than when IAA is applied directly [PMID 16169896, 17926040]. Therefore, if MeIAA is inactive, this suggests that plants must have adequate levels of MeIAA methylesterase activity to convert exogenously applied MeIAA to IAA. Endogenous MeIAA, like methyl salicylate [PMID 17916738], may be a transport form of the hormone that is moved from its site of production to a site of auxin activity and then transformed into active IAA by methylesterases [PMID 18467465]. MeIAA is difficult to detect in plants [PMID 16169896, 18467465], and this compound only accumulates at very low levels in Arabidopsis [PMID 18367217] however it has been observed in a number of plant species (catalogued in KNApSAcK). In addition, the phenotypic effects caused by changes the levels of IAMT or MES activity in plants argue that this pathway is important for normal plant growth and development [PMID 16169896, 18467465]. Additional work will be needed to clarify the biological role of MeIAA and to identify the taxonomic distribution of this pathway that can reversibly methylate an important regulator of plant growth, development, and environmental response. Please note: Neither MeIAA nor MeIAA methylesterase activity have been experimentally verified in Populus trichocarpa or Picea glauca even though both have active IAA methyltransferases [PMID 17499822, 19369216]. However, it seems likely that the back reaction occurs. Notably, Populus trichocarpa and other Picea species do have predicted proteins with high similarity to the MeIAA methylesterase from Arabidopsis.
